Arginine and proline metabolism / Biosynthesis of secondary metabolites / Biosynthesis of amino acids in Yarrowia lipolytica CLIB122
Subsystem of iYali4 (Yarrowia_lipolytica_W29-GEM), a genome-scale metabolic model of Yarrowia lipolytica CLIB122. It holds 4 reactions and 3 genes.

- H2O + L-arginine → ornithine + urea in the cytoplasm. arginase, encoded by YALI0E07535g.
- carbamoyl phosphate + ornithine → H+ + L-citrulline + phosphate in the cytoplasm. ornithine carbamoyltransferase, encoded by YALI0D14894g.
- 1-pyrroline-3-hydroxy-5-carboxylic acid + 2 H+ + NADPH → L-proline + NADP(+) in the cytoplasm. L-hydroxyproline reductase (NADP), encoded by YALI0B14399g.
- 1-pyrroline-5-carboxylate + 2 H+ + NADPH → L-proline + NADP(+) in the cytoplasm. pyrroline-5-carboxylate reductase, encoded by YALI0B14399g.